Reactions with no subsystem in unclassified Lachnospiraceae (metagenomic species pangenome msp_0740) (part 3 of 3)
Subsystem of Gut microbiome atlas model msp_0740, a genome-scale metabolic model of unclassified Lachnospiraceae (metagenomic species pangenome msp_0740). It holds 445 reactions.

292. rxn05778, EC 1.4.1.1, 1.4.1.2, 1.4.1.3, 1.4.1.4, 1.4.1.5, 1.4.1.7, 1.4.1.8, 1.4.1.9, 1.4.1.10, 1.4.1.12, 1.4.1.15, 1.4.1.19, 1.4.1.20
   NADH + NH3 + 2-Oxo acid => H2O + NAD + alpha-Amino acid  (cytosol)

293. rxn05779, EC 1.4.1.1, 1.4.1.2, 1.4.1.3, 1.4.1.4, 1.4.1.5, 1.4.1.7, 1.4.1.8, 1.4.1.9, 1.4.1.10, 1.4.1.12, 1.4.1.15, 1.4.1.19, 1.4.1.20
   NADPH + NH3 + 2-Oxo acid => H2O + NADP + alpha-Amino acid  (cytosol)

294. triacylglycerol acylhydrolase (rxn05990), EC 3.1.1.3, 3.1.1.34, 3.1.1.79
   H2O + Triglyceride => Carboxylic acid + H+ + 1,2-Diacyl-sn-glycerol  (cytosol)

295. 1,2-Diacyl-sn-glycerol acylhydrolase (rxn06218), EC 3.1.1.3
   H2O + 1,2-Diacyl-sn-glycerol => Carboxylic acid + H+ + 2-Glyceride  (cytosol)

296. acyl-[acyl-carrier-protein]:NAD+ oxidoreductase (rxn05994), EC 1.3.1.9
   NADH + H+ + trans-2,3-Dehydroacyl-[acyl-carrier protein] => NAD + Acyl-[acyl-carrier protein]  (cytosol)

297. NADH:ubiquinone oxidoreductase (rxn06108), EC 1.6.5.3
   NADH + H+ + Q => NAD + QH2  (cytosol)

298. 1-Haloalkane halidohydrolase (rxn06155), EC 3.8.1.5
   H2O + 1-Haloalkane <=> H+ + 1-Alcohol + Halide  (cytosol)

299. (S)-2-haloacid halidohydrolase (rxn06500), EC 3.8.1.2, 3.8.1.10
   H2O + (S)-2-Haloacid <=> 2 H+ + Halide + (R)-2-Hydroxyacid  (cytosol)

300. UDPgalactose:beta-D-galactosyl-1,4-N-acetyl-D-glucosaminide (rxn06244), EC 2.4.1.87
   UDP-galactose + beta-D-Galactosyl-1,4-N-acetyl-D-glucosaminyl-R <=> UDP + alpha-D-Galactosyl-1,3-beta-D-galactosyl-1,4-N-acetyl-D- glucosaminyl-R  (cytosol)

301. rxn06285, EC 2.1.1.72
   S-Adenosyl-L-methionine + DNA adenine => S-Adenosyl-homocysteine + H+ + DNA 6-methylaminopurine  (cytosol)

302. S-Adenosyl-L-methionine:DNA-cytosine N-methyltransferase (rxn06293), EC 2.1.1.113
   S-Adenosyl-L-methionine + DNA cytosine => S-Adenosyl-homocysteine + H+ + DNA N4-methylcytosine  (cytosol)

303. tRNA-uridine uracilmutase (rxn06298), EC 5.4.99.12
   tRNA uridine => tRNA pseudouridine  (cytosol)

304. alpha-L-fucoside fucohydrolase (rxn06328), EC 3.2.1.51
   H2O + alpha-L-Fucoside => Alcohol + L-Fucose  (cytosol)

305. (3R)-3-Hydroxyacyl-CoA hydro-lyase (rxn06347), EC 4.2.1.17
   (R)-3-Hydroxyacyl-CoA <=> H2O + cis-2,3-Dehydroacyl-CoA  (cytosol)

306. rxn06394, EC 3.2.1.18
   H2O + GM3 => Neu5Ac + LacCer  (cytosol)

307. tRNA-guanine:queuine tRNA-ribosyltransferase (rxn06485), EC 2.4.2.29
   Base Q + tRNA guanine => H+ + Guanine + tRNA queuine  (cytosol)

308. Monoamide of a dicarboxylic acid amidohydrolase (rxn06489), EC 3.5.1.3
   H2O + Monoamide of a dicarboxylic acid => NH3 + Dicarboxylate  (cytosol)

309. Monocarboxylic acid amide amidohydrolase (rxn06522), EC 3.5.1.4
   H2O + Monocarboxylic acid amide => NH3 + Carboxylic acid  (cytosol)

310. S-(2-Hydroxyacyl)glutathione hydrolase (rxn06584), EC 3.1.2.6
   H2O + S-(2-Hydroxyacyl)glutathione => GSH + 2-Hydroxy carboxylate  (cytosol)

311. Aminoacyl-tRNA aminoacylhydrolase (rxn06624), EC 3.1.1.29
   H2O + N-Substituted aminoacyl-tRNA => H+ + tRNA + N-Substituted amino acid  (cytosol)

312. Digalactosyl-diacylglycerol galactohydrolase (rxn06701), EC 3.2.1.22
   H2O + DGDG => Galactose + MGDG  (cytosol)

313. rxn06760, EC 3.2.1.18
   H2O + GD1a => Neu5Ac + GM1  (cytosol)

314. D-Galactosyl-N-acetyl-D-galactosaminyl-(N-acetylneuraminyl)-D- (rxn06751), EC 3.2.1.23
   H2O + GM1 => Galactose + GM2  (cytosol)

315. rxn06752, EC 3.2.1.18
   H2O + GM2 => Neu5Ac + GA2  (cytosol)

316. Cyanoglycoside glucohydrolase (rxn06823), EC 3.2.1.21
   H2O + Cyanoglycoside => D-Glucose + Cyanohydrin  (cytosol)

317. rxn06889, EC 1.1.1.1
   cis-3-Chloro-2-propene-1-ol => 2 H+ + cis-3-Chloroallyl aldehyde  (cytosol)

318. rubredoxin:superoxide oxidoreductase (rxn06958), EC 1.15.1.2
   2 H+ + O2- + Reduced rubredoxin <=> H2O2 + Oxidized rubredoxin  (cytosol)

319. rxn07056, EC 3.5.1.1, 3.5.1.2, 3.5.1.3, 3.5.1.4, 3.5.1.5, 3.5.1.6, 3.5.1.12, 3.5.1.19, 3.5.1.20, 3.5.1.29, 3.5.1.30, 3.5.1.35, 3.5.1.38, 3.5.1.42, 3.5.1.43, 3.5.1.44
   H2O + Amide => NH3 + Carboxylic acid  (cytosol)

320. FAD AMP-lyase (cyclic-FMN-forming) (rxn07452), EC 4.6.1.15
   AMP + Riboflavin cyclic-4',5'-phosphate => FAD  (cytosol)

321. 3-oxoacyl-[acyl-carrier-protein] reductase (n-C12:1) (rxn07987), EC 1.1.1.100
   NADPH + H+ + 3-oxo-cis-dodec-5-enoyl-[acyl-carrier protein] => NADP + (R)-3-hydroxy-cis-dodec-5-enoyl-[acyl-carrier protein]  (cytosol)

322. 3-oxoacyl-[acyl-carrier-protein] reductase (n-C14:1) (rxn07989), EC 1.1.1.100
   NADPH + H+ + 3-oxo-cis-myristol-7-eoyl-[acyl-carrier protein] => NADP + (R)-3-hydroxy-cis-myristol-7-eoyl-[acyl-carrier protein]  (cytosol)

323. 3-oxoacyl-[acyl-carrier-protein] reductase (n-C16:1) (rxn07991), EC 1.1.1.100
   NADPH + H+ + 3-oxo-cis-palm-9-eoyl-[acyl-carrier protein] => NADP + (R)-3-hydroxy-cis-palm-9-eoyl-[acyl-carrier protein]  (cytosol)

324. 3-oxoacyl-[acyl-carrier-protein] reductase (n-C18:0) (rxn07992), EC 1.1.1.100
   NADPH + H+ + 3-Oxooctadecanoyl-[acyl-carrier protein] => NADP + R-3-Hydroxyoctadecanoyl-acyl-carrierprotein-  (cytosol)

325. 3-oxoacyl-[acyl-carrier-protein] reductase (n-C18:1) (rxn07993), EC 1.1.1.100
   NADPH + H+ + 3-oxo-cis-vacc-11-enoyl-[acyl-carrier protein] => NADP + (R)-3-hydroxy-cis-vacc-11-enoyl-[acyl-carrier protein]  (cytosol)

326. 3-oxoacyl-[acyl-carrier-protein] reductase (n-C4:0) (rxn07994), EC 1.1.1.100
   NADPH + H+ + Acetoacetyl-ACP => NADP + (R)-3-Hydroxyacyl-[acyl-carrier protein]  (cytosol)

327. Arbutin 6-phosphate glucohydrolase (rxn08025), EC 3.2.1.86
   H2O + Arbutin-6P => D-glucose-6-phosphate + Quinol  (cytosol)

328. Biotin synthase (rxn08180), EC 2.8.1.6
   S-Adenosyl-L-methionine + S + Dethiobiotin => L-Methionine + H+ + BIOT + 5'-Deoxyadenosine  (cytosol)

329. enoyl-[acyl-carrier-protein] reductase (NADH) (n-C12:1) (rxn08386), EC 1.3.1.9
   NADH + H+ + trans-3-cis-5-dodecenoyl-[acyl-carrier protein] => NAD + cis-dodec-5-enoyl-[acyl-carrier protein]  (cytosol)

330. enoyl-[acyl-carrier-protein] reductase (NADH) (n-C14:1) (rxn08390), EC 1.3.1.9
   NADH + H+ + trans-3-cis-7-myristoleoyl-[acyl-carrier protein] => NAD + Tetradecenoyl-ACP  (cytosol)

331. fatty-acyl-ACP hydrolase (rxn08435), EC 3.1.2.14
   H2O + Tetradecenoyl-ACP => H+ + ACP + tetradecenoate  (cytosol)

332. enoyl-[acyl-carrier-protein] reductase (NADH) (n-C16:1) (rxn08394), EC 1.3.1.9
   NADH + H+ + trans-3-cis-9-palmitoleoyl-[acyl-carrier protein] => NAD + Hexadecenoyl-ACP  (cytosol)

333. fatty-acyl-ACP hydrolase (rxn08437), EC 3.1.2.14
   H2O + Hexadecenoyl-ACP => H+ + ACP + hexadecenoate  (cytosol)

334. enoyl-[acyl-carrier-protein] reductase (NADH) (n-C18:0) (rxn08396), EC 1.3.1.9
   NADH + H+ + trans-octadec-2-enoyl-[acyl-carrier protein] => NAD + Octadecanoyl-ACP  (cytosol)

335. enoyl-[acyl-carrier-protein] reductase (NADH) (n-C18:1) (rxn08398), EC 1.3.1.9
   NADH + H+ + trans-3-cis-11-vacceoyl-[acyl-carrier protein] => NAD + Octadecenoyl-ACP  (cytosol)

336. fatty-acyl-ACP hydrolase (rxn09455), EC 3.1.2.14
   H2O + Octadecenoyl-ACP => H+ + ACP + octadecenoate  (cytosol)

337. 3-hydroxyacyl-CoA dehydratase (3-hydroxyoctadecanoyl-CoA) (rxn08413), EC 4.2.1.17
   H2O + (2E)-Octadecenoyl-CoA => (S)-3-Hydroxyoctadecanoyl-CoA  (cytosol)

338. fatty-acid-CoA ligase (decanoate transport via vectoral Co-A coupling) (rxn08448), EC 6.2.1.3
   ATP + CoA + H+ + Decanoate => PPi + AMP + Decanoyl-CoA  (cytosol)

339. fatty-acid-CoA ligase (hexanoate transport via vectoral Co-A coupling) (rxn08456), EC 6.2.1.3
   ATP + CoA + H+ + Hexanoate => PPi + AMP + Hexanoyl-CoA  (cytosol)

340. fatty-acid-CoA ligase (octanoate transport via vectoral Co-A coupling) (rxn08457), EC 6.2.1.3
   ATP + CoA + H+ + octanoate => PPi + AMP + Octanoyl-CoA  (cytosol)

341. Lysophospholipase L1 (2-acylglycerophosphoethanolamine, n-C12:0) (periplasm) (rxn08803), EC 3.1.1.5
   H2O + 1-Acyl-sn-glycero-3-phosphoethanolamine dodecanoyl => H+ + Glycerophosphoethanolamine + ddca  (cytosol)

342. Lysophospholipase L1 (2-acylglycerophosphoethanolamine, n-C14:0) (periplasm) (rxn08804), EC 3.1.1.5
   H2O + 1-Acyl-sn-glycero-3-phosphoethanolamine tetradecanoyl => H+ + Glycerophosphoethanolamine + Myristic acid  (cytosol)

343. Lysophospholipase L1 (2-acylglycerophosphoethanolamine, n-C14:1) (periplasm) (rxn08805), EC 3.1.1.5
   H2O + 1-Acyl-sn-glycero-3-phosphoethanolamine tetradec-7-enoyl => H+ + Glycerophosphoethanolamine + tetradecenoate  (cytosol)

344. Lysophospholipase L1 (2-acylglycerophosphoethanolamine, n-C16:0) (periplasm) (rxn08806), EC 3.1.1.5
   H2O + 1-Acyl-sn-glycero-3-phosphoethanolamine hexadecanoyl => H+ + Palmitate + Glycerophosphoethanolamine  (cytosol)

345. Lysophospholipase L1 (2-acylglycerophosphoethanolamine, n-C16:1) (periplasm) (rxn08807), EC 3.1.1.5
   H2O + 1-Acyl-sn-glycero-3-phosphoethanolamine hexadec-9-enoyl => H+ + Glycerophosphoethanolamine + hexadecenoate  (cytosol)

346. Lysophospholipase L1 (2-acylglycerophosphoethanolamine, n-C18:0) (periplasm) (rxn08808), EC 3.1.1.5
   H2O + H+ + L-2-Lysophosphatidylethanolamine => Glycerophosphoethanolamine + ocdca  (cytosol)

347. Lysophospholipase L1 (2-acylglycerophosphoethanolamine, n-C18:1) (periplasm) (rxn08809), EC 3.1.1.5
   H2O + L-2-Lysophosphatidylethanolamine => H+ + Glycerophosphoethanolamine + octadecenoate  (cytosol)

348. Lysophospholipase L1 (2-acylglycerophosphoglycerol, n-C12:0) (periplasm) (rxn08810), EC 3.1.1.5
   H2O + 1-Acyl-sn-glycero-3-phosphoglycerol dodecanoyl => H+ + ddca + Glycerophosphoglycerol  (cytosol)

349. Lysophospholipase L1 (2-acylglycerophosphoglycerol, n-C14:0) (periplasm) (rxn08811), EC 3.1.1.5
   H2O + 1-Acyl-sn-glycero-3-phosphoglycerol tetradecanoyl => H+ + Glycerophosphoglycerol + Myristic acid  (cytosol)

350. Lysophospholipase L1 (2-acylglycerophosphoglycerol, n-C14:1) (periplasm) (rxn08812), EC 3.1.1.5
   H2O + 1-Acyl-sn-glycero-3-phosphoglycerol tetradec-7-enoyl => H+ + Glycerophosphoglycerol + tetradecenoate  (cytosol)

351. Lysophospholipase L1 (2-acylglycerophosphoglycerol, n-C16:0) (periplasm) (rxn08813), EC 3.1.1.5
   H2O + 1-Acyl-sn-glycero-3-phosphoglycerol hexadecanoyl => H+ + Palmitate + Glycerophosphoglycerol  (cytosol)

352. Lysophospholipase L1 (2-acylglycerophosphoglycerol, n-C16:1) (periplasm) (rxn08814), EC 3.1.1.5
   H2O + 1-Acyl-sn-glycero-3-phosphoglycerol hexadec-9-enoyl => H+ + Glycerophosphoglycerol + hexadecenoate  (cytosol)

353. Lysophospholipase L1 (2-acylglycerophosphoglycerol, n-C18:0) (periplasm) (rxn08815), EC 3.1.1.5
   H2O + 1-Acyl-sn-glycero-3-phosphoglycerol octadecanoyl => H+ + ocdca + Glycerophosphoglycerol  (cytosol)

354. Lysophospholipase L1 (2-acylglycerophosphoglycerol, n-C18:1) (periplasm) (rxn08816), EC 3.1.1.5
   H2O + 1-Acyl-sn-glycero-3-phosphoglycerol octadec-11-enoyl => H+ + Glycerophosphoglycerol + octadecenoate  (cytosol)

355. Lysophospholipase L2 (2-acylglycerophosphotidate, n-C12:0) (rxn08817), EC 3.1.1.5
   H2O + 2-dodecanoyl-sn-glycerol 3-phosphate => H+ + Glycerol-3-phosphate + ddca  (cytosol)

356. Lysophospholipase L2 (2-acylglycerophosphotidate, n-C14:0) (rxn08818), EC 3.1.1.5
   H2O + 2-tetradecanoyl-sn-glycerol 3-phosphate => H+ + Glycerol-3-phosphate + Myristic acid  (cytosol)

357. Lysophospholipase L2 (2-acylglycerophosphotidate, n-C14:1) (rxn08819), EC 3.1.1.5
   H2O + 2-tetradec-7-enoyl-sn-glycerol 3-phosphate => H+ + Glycerol-3-phosphate + tetradecenoate  (cytosol)

358. Lysophospholipase L2 (2-acylglycerophosphotidate, n-C16:0) (rxn08820), EC 3.1.1.5
   H2O + 2-hexadecanoyl-sn-glycerol 3-phosphate => H+ + Glycerol-3-phosphate + Palmitate  (cytosol)

359. Lysophospholipase L2 (2-acylglycerophosphotidate, n-C16:1) (rxn08821), EC 3.1.1.5
   H2O + 2-hexadec-9-enoyl-sn-glycerol 3-phosphate => H+ + Glycerol-3-phosphate + hexadecenoate  (cytosol)

360. Lysophospholipase L2 (2-acylglycerophosphotidate, n-C18:0) (rxn08822), EC 3.1.1.5
   H2O + 2-octadecanoyl-sn-glycerol 3-phosphate => H+ + Glycerol-3-phosphate + ocdca  (cytosol)

361. Lysophospholipase L2 (2-acylglycerophosphotidate, n-C18:1) (rxn08823), EC 3.1.1.5
   H2O + 2-octadec-11-enoyl-sn-glycerol 3-phosphate => H+ + Glycerol-3-phosphate + octadecenoate  (cytosol)

362. Lysophospholipase L2 (2-acylglycerophosphoethanolamine, n-C12:0) (rxn08838), EC 3.1.1.5
   H2O + 2-Acyl-sn-glycero-3-phosphoethanolamine dodecanoyl => H+ + Glycerophosphoethanolamine + ddca  (cytosol)

363. Lysophospholipase L2 (2-acylglycerophosphoethanolamine, n-C14:0) (rxn08839), EC 3.1.1.5
   H2O + 2-Acyl-sn-glycero-3-phosphoethanolamine tetradecanoyl => H+ + Glycerophosphoethanolamine + Myristic acid  (cytosol)

364. Lysophospholipase L2 (2-acylglycerophosphoethanolamine, n-C14:1) (rxn08840), EC 3.1.1.5
   H2O + 2-Acyl-sn-glycero-3-phosphoethanolamine tetradec-7-enoyl => H+ + Glycerophosphoethanolamine + tetradecenoate  (cytosol)

365. Lysophospholipase L2 (2-acylglycerophosphoethanolamine, n-C16:0) (rxn08841), EC 3.1.1.5
   H2O + 2-Acyl-sn-glycero-3-phosphoethanolamine (n-C16:0) => H+ + Palmitate + Glycerophosphoethanolamine  (cytosol)

366. Lysophospholipase L2 (2-acylglycerophosphoethanolamine, n-C16:1) (rxn08842), EC 3.1.1.5
   H2O + 2-Acyl-sn-glycero-3-phosphoethanolamine hexadec-9-enoyl => H+ + Glycerophosphoethanolamine + hexadecenoate  (cytosol)

367. Lysophospholipase L2 (2-acylglycerophosphoethanolamine, n-C18:0) (rxn08843), EC 3.1.1.5
   H2O + 2-Acyl-sn-glycero-3-phosphoethanolamine (n-C18:0) => H+ + Glycerophosphoethanolamine + ocdca  (cytosol)

368. Lysophospholipase L2 (2-acylglycerophosphoethanolamine, n-C18:1) (rxn08844), EC 3.1.1.5
   H2O + 2-Acyl-sn-glycero-3-phosphoethanolamine octadec-11-enoyl => H+ + Glycerophosphoethanolamine + octadecenoate  (cytosol)

369. Lysophospholipase L2 (2-acylglycerophosphoglycerol, n-C12:0) (rxn08845), EC 3.1.1.5
   H2O + 2-Acyl-sn-glycero-3-phosphoglycerol dodecanoyl => H+ + ddca + Glycerophosphoglycerol  (cytosol)

370. Lysophospholipase L2 (2-acylglycerophosphoglycerol, n-C14:0) (rxn08846), EC 3.1.1.5
   H2O + 2-Acyl-sn-glycero-3-phosphoglycerol tetradecanoyl => H+ + Glycerophosphoglycerol + Myristic acid  (cytosol)

371. Lysophospholipase L2 (2-acylglycerophosphoglycerol, n-C14:1) (rxn08847), EC 3.1.1.5
   H2O + 2-Acyl-sn-glycero-3-phosphoglycerol tetradec-7-enoyl => H+ + Glycerophosphoglycerol + tetradecenoate  (cytosol)

372. Lysophospholipase L2 (2-acylglycerophosphoglycerol, n-C16:0) (rxn08848), EC 3.1.1.5
   H2O + 2-Acyl-sn-glycero-3-phosphoglycerol hexadecanoyl => H+ + Palmitate + Glycerophosphoglycerol  (cytosol)

373. Lysophospholipase L2 (2-acylglycerophosphoglycerol, n-C16:1) (rxn08849), EC 3.1.1.5
   H2O + 2-Acyl-sn-glycero-3-phosphoglycerol hexadec-9-enoyl => H+ + Glycerophosphoglycerol + hexadecenoate  (cytosol)

374. Lysophospholipase L2 (2-acylglycerophosphoglycerol, n-C18:0) (rxn08850), EC 3.1.1.5
   H2O + 2-Acyl-sn-glycero-3-phosphoglycerol octadecanoyl => H+ + ocdca + Glycerophosphoglycerol  (cytosol)

375. Lysophospholipase L2 (2-acylglycerophosphoglycerol, n-C18:1) (rxn08851), EC 3.1.1.5
   H2O + 2-Acyl-sn-glycero-3-phosphoglycerol octadec-11-enoyl => H+ + Glycerophosphoglycerol + octadecenoate  (cytosol)

376. Lysyl-tRNA synthetase (rxn08857), EC 6.1.1.6
   ATP + L-Lysine + H+ + tRNA(Lys) => PPi + AMP + L-Lysine-tRNA (Lys)  (cytosol)

377. murein L,D-carboxypeptidase (murein5px4p) (periplasm) (rxn08926), EC 3.4.17.13
   H2O + two disacharide linked murein units, pentapeptide crosslinked tetrapeptide (A2pm->D-ala) (middle of chain) <=> Ala-Ala + two disacharide linked murein units, tripeptide crosslinked tetrapeptide (A2pm->D-ala) (middle of chain)  (cytosol)

378. murein L,D-carboxypeptidase (murein5p5p) (periplasm) (rxn08928), EC 3.4.17.13
   H2O + two linked disacharide pentapeptide murein units (uncrosslinked, middle of chain) <=> Ala-Ala + two linked disacharide pentapeptide and tripeptide murein units (uncrosslinked, middle of chain)  (cytosol)

379. 5'-nucleotidase (dIMP) (rxn09010), EC 3.1.3.5
   H2O + dIMP => Phosphate + H+ + Deoxyinosine  (cytosol)

380. Nucleoside triphosphate tripolyhydrolase (rxn09016), EC 3.1.5.1
   H2O + GTP => H+ + Guanosine + Triphosphate  (cytosol)

381. polyphosphate kinase (rxn09176), EC 2.7.4.1
   ATP + Phosphate + H+ <=> ADP + PPi  (cytosol)

382. UDP-N-acetyl-D-glucosamine pyrophosphohydrolase (periplasm) (rxn09341), EC 3.6.1.45
   H2O + UDP-N-acetylglucosamine => UMP + N-Acetyl-D-glucosamine1-phosphate  (cytosol)

383. UDPgalactose pyrophosphohydrolase (rxn09348), EC 3.6.1.45
   H2O + UDP-galactose => UMP + D-Galactose 1-phosphate  (cytosol)

384. UDP-D-glucuronate pyrophosphohydrolase (periplasm) (rxn09355), EC 3.6.1.45
   H2O + UDPglucuronate => UMP + D-Glucuronate 1-phosphate  (cytosol)

385. 1,4-alpha-glucan branching enzyme (rxn09399), EC 2.4.1.18
   Amylose <=> Glycogen  (cytosol)

386. cpd00155 phosphorylase (rxn05740), EC 2.4.1.1
   Phosphate + H+ + Glycogen <=> Glucose-1-phosphate + glycogen(n-1)  (cytosol)

387. glycogen phosphorylase (rxn10363), EC 2.4.1.1
   Phosphate + H+ + branching glycogen <=> Glucose-1-phosphate + glycogen(n-1)branch  (cytosol)

388. glycogen synthase (ADPGlc) (rxn08615), EC 2.4.1.21
   ADPglucose + glycogen(n-1) <=> ADP + Glycogen  (cytosol)

389. 1,4-alpha-glucan branching enzyme (glycogen -> bglycogen) (rxn08605), EC 2.4.1.18
   Glycogen <=> branching glycogen  (cytosol)

390. glutamate-5-semialdehyde dehydrogenase (rxn09412), EC 1.2.1.41
   NADH + L-Glutamyl 5-phosphate <=> NAD + Phosphate + L-Glutamate5-semialdehyde  (cytosol)

391. fatty-acid--CoA ligase (n-C26:0), peroxisomal (rxn09445), EC 6.2.1.3
   ATP + CoA + H+ + hexacosanoate => PPi + AMP + Hexacosanoyl-CoA  (cytosol)

392. fatty-acid--CoA ligase (n-C24:0), peroxisomal (rxn09446), EC 6.2.1.3
   ATP + CoA + H+ + tetracosanoate => PPi + AMP + Lignoceroyl-CoA  (cytosol)

393. fatty-acyl-ACP hydrolase (rxn09454), EC 3.1.2.14
   H2O + Octadecynoyl-ACP => H+ + ACP + octadecynoate  (cytosol)

394. fatty-acid--CoA ligase (octadecynoate) (rxn09447), EC 6.2.1.3
   ATP + CoA + H+ + octadecynoate => PPi + AMP + Octadecynoyl-CoA  (cytosol)

395. 3-hydroxyacyl-CoA dehydratase (3-hydroxyhexacosyl-CoA), peroxisomal (rxn09473), EC 4.2.1.17
   H2O + trans-Hexacos-2-enoyl-CoA <=> (S)-3-Hydroxyhexacosyl-CoA  (cytosol)

396. biotin synthase (rxn09531), EC 2.8.1.6
   S + Dethiobiotin => 2 H+ + BIOT  (cytosol)

397. 4-amino-5-hydroxymethyl-2-methylpyrimidine synthetase (rxn09633)
   AIR => Phosphate + Glycolaldehyde + Toxopyrimidine  (cytosol)

398. cytosine 5-methyltransferase (rxn09888), EC 2.1.1.37
   S-Adenosyl-L-methionine + Cytosine => S-Adenosyl-homocysteine + H+ + 5-Methylcytosine  (cytosol)

399. dihydroxy-acid dehydratase (2,3-dihydroxy-3-methylpentanoate) (rxn09889), EC 4.2.1.9
   2,3-Dihydroxy-3-methylvalerate => H2O + (R)-2-Oxo-3-methylpentanoate  (cytosol)

400. alpha-amylase (rxn09952), EC 3.2.1.1
   Starch <=> Dextrin  (cytosol)

401. alpha-N-arabinofuranosidase (rxn09988), EC 3.2.1.55
   2 H2O + Arabinan <=> 3 L-Arabinose  (cytosol)

402. Salicin 6-phosphate glucohydrolase (rxn09992), EC 3.2.1.86
   H2O + Salicin-6P => D-glucose-6-phosphate + Saligenin  (cytosol)

403. xylan 1,4-beta-xylosidase (rxn09995), EC 3.2.1.37
   H2O + 1,4-beta-D-Xylan <=> Xylose  (cytosol)

404. fatty-acid--CoA ligase (Iso-C16:1) (rxn10019), EC 6.2.1.3
   ATP + CoA + Fatty acid (Iso-C16:1) => PPi + AMP + Iso-C16:1 CoA  (cytosol)

405. fatty-acid--CoA ligase (anteiso-C17:1) (rxn10020), EC 6.2.1.3
   ATP + CoA + Fatty acid (Anteiso-C17:1) => PPi + AMP + Anteiso-C17:1 CoA  (cytosol)

406. fatty-acid--CoA ligase (Iso-C17:1) (rxn10021), EC 6.2.1.3
   ATP + CoA + Fatty acid (Iso-C17:1) => PPi + AMP + Iso-C17:1 CoA  (cytosol)

407. dCMP deaminase (CMP) (rxn10054), EC 3.5.4.12
   H2O + CMP + H+ => NH3 + UMP  (cytosol)

408. NAD kinase (GTP) (rxn10056), EC 2.7.1.23
   NAD + GTP => NADP + GDP  (cytosol)

409. NAD kinase (dGTP) (rxn10058), EC 2.7.1.23
   NAD + dGTP => NADP + dGDP  (cytosol)

410. NAD kinase (dTTP) (rxn10060), EC 2.7.1.23
   NAD + TTP => NADP + dTDP  (cytosol)

411. cob(I)alamin adenosyltransferase (rxn10091), EC 2.5.1.17
   H2O + ATP + Cbl <=> Phosphate + PPi + Calomide  (cytosol)

412. Phosphatidylglycerol phosphate phosphatase (Ecoli) (rxn10107), EC 3.1.3.27
   H2O + Phosphatidylglycerophosphate => Phosphate + H+ + Phospatidylglycerol (Ecoli)  (cytosol)

413. CDP-glycerol:poly(glycerophosphate) glycerophosphotransferase (rxn10192), EC 2.7.8.12
   45 CDPglycerol + N-Acetyl-beta-D-mannosaminyl-1,4-N-acetyl-D- glucosaminyldiphosphoundecaprenol => 45 CMP + Prenol-45n teichoic acid  (cytosol)

414. Teichoic acid (unsubstituted) export (rxn10194), EC 3.6.3.40
   Prenol-45n teichoic acid + Peptidoglycan polymer (n-1 subunits) => Undecaprenylphosphate + glycerol teichoic acid (n=45), linked, unsubstituted  (cytosol)

415. Teichoic acid (D-alanine substituted) export (rxn10196), EC 3.6.3.40
   Prenol-45n teichoic acid-alanine substituted + Peptidoglycan polymer (n-1 subunits) => Undecaprenylphosphate + glycerol teichoic acid (n=45), linked, D-ala substituted  (cytosol)

416. palmitoyl-lipoteichoic acid synthesis (n=24), linked, unsubstituted (rxn10289), EC 2.7.8.12
   24 CDPglycerol + Diglucosyl-1,2 dipalmitoylglycerol => 24 CMP + Palmitoyllipoteichoic acid (n=24), linked, unsubstituted  (cytosol)

417. myristoyl-lipoteichoic acid synthesis (n=24), linked, unsubstituted (rxn10290), EC 2.7.8.12
   24 CDPglycerol + Diglucosyl-1,2 dimyristoylglycerol => 24 CMP + Myristoyllipoteichoic acid (n=24), linked, unsubstituted  (cytosol)

418. stearoyl-lipoteichoic acid synthesis (n=24), linked, unsubstituted (rxn10291), EC 2.7.8.12
   24 CDPglycerol + Diglucosyl-1,2 distearoylglycerol => 24 CMP + Stearoyllipoteichoic acid (n=24), linked, unsubstituted  (cytosol)

419. isoheptadecanoyl-lipoteichoic acid synthesis (n=24), linked, unsubstituted (rxn10292), EC 2.7.8.12
   24 CDPglycerol + Diglucosyl-1,2 diisoheptadecanoylglycerol => 24 CMP + Isoheptadecanoyllipoteichoic acid (n=24), linked, unsubstituted  (cytosol)

420. anteisoheptadecanoyl-lipoteichoic acid synthesis (n=24), linked, unsubstituted (rxn10293), EC 2.7.8.12
   24 CDPglycerol + Diglucosyl-1,2 dianteisoheptadecanoylglycerol => 24 CMP + Anteisoheptadecanoyllipoteichoic acid (n=24), linked, unsubstituted  (cytosol)

421. isotetradecanoyl-lipoteichoic acid synthesis (n=24), linked, unsubstituted (rxn10294), EC 2.7.8.12
   24 CDPglycerol + Diglucosyl-1,2 diisotetradecanoylglycerol => 24 CMP + Isotetradecanoyllipoteichoic acid (n=24), linked, unsubstituted  (cytosol)

422. isopentadecanoyl-lipoteichoic acid synthesis (n=24), linked, unsubstituted (rxn10295), EC 2.7.8.12
   24 CDPglycerol + Diglucosyl-1,2 diisopentadecanoylglycerol => 24 CMP + Isopentadecanoyllipoteichoic acid (n=24), linked, unsubstituted  (cytosol)

423. anteisopentadecanoyl-lipoteichoic acid synthesis (n=24), linked, unsubstituted (rxn10296), EC 2.7.8.12
   24 CDPglycerol + Diglucosyl-1,2 dianteisopentadecanoylglycerol => 24 CMP + Anteisopentadecanoyllipoteichoic acid (n=24), linked, unsubstituted  (cytosol)

424. isohexadecanoyl-lipoteichoic acid synthesis (n=24), linked, unsubstituted (rxn10297), EC 2.7.8.12
   24 CDPglycerol + Diglucosyl-1,2 diisohexadecanoylglycerol => 24 CMP + Isohexadecanoyllipoteichoic acid (n=24), linked, unsubstituted  (cytosol)

425. fatty-acid--CoA ligase (Iso-C14:0) (rxn10404), EC 6.2.1.3
   ATP + CoA + H+ + fa1 => PPi + AMP + Iso-C14:0 CoA  (cytosol)

426. fatty-acid--CoA ligase (anteiso-C15:0) (rxn10405), EC 6.2.1.3
   ATP + CoA + H+ + fa4 => PPi + AMP + Anteiso-C15:0 CoA  (cytosol)

427. fatty-acid--CoA ligase (Iso-C15:0) (rxn10406), EC 6.2.1.3
   ATP + CoA + H+ + fa3 => PPi + AMP + Iso-C15:0 CoA  (cytosol)

428. fatty-acid--CoA ligase (Iso-C16:0) (rxn10407), EC 6.2.1.3
   ATP + CoA + H+ + fa6 => PPi + AMP + Iso-C16:0 CoA  (cytosol)

429. fatty-acid--CoA ligase (anteiso-C17:0) (rxn10408), EC 6.2.1.3
   ATP + CoA + H+ + fa12 => PPi + AMP + Anteiso-C17:0 CoA  (cytosol)

430. fatty-acid--CoA ligase (Iso-C17:0) (rxn10409), EC 6.2.1.3
   ATP + CoA + H+ + fa11 => PPi + AMP + Iso-C17:0 CoA  (cytosol)

431. S-Adenosyl-L-methionine:tRNA (uracil-5-)-methyltransferase (rxn11547), EC 2.1.1.35
   S-Adenosyl-L-methionine + tRNA uridine => S-Adenosyl-homocysteine + H+ + tRNA containing thymine  (cytosol)

432. S-Adenosyl-L-methionine:tRNA (guanine-N1-)-methyltransferase (rxn11548), EC 2.1.1.31
   S-Adenosyl-L-methionine + tRNA guanine => S-Adenosyl-homocysteine + H+ + tRNA containing N1-methylguanine  (cytosol)

433. S-Adenosyl-L-methionine:tRNA (guanine-N7-)-methyltransferase (rxn11550), EC 2.1.1.33
   S-Adenosyl-L-methionine + tRNA guanine => S-Adenosyl-homocysteine + tRNA containing N7-methylguanine  (cytosol)

434. rxn11599, EC 3.5.2.6
   H2O + Penicillin G => H+ + Benzylpenicilloic acid  (cytosol)

435. S-Adenosyl-L-methionine:tRNA (uracil-5-)-methyltransferase (rxn11951), EC 2.1.1.35
   S-Adenosyl-L-methionine + tRNA UpsiC => S-Adenosyl-homocysteine + H+ + tRNA TpsiC  (cytosol)

436. ferrochelatase (rxn12218)
   Fe2+ + Protoporphyrin <=> Heme + 2 H+  (cytosol)

437. adenine phosphoribosyltransferase (rxn12778), EC 2.4.2.7
   PPi + AICAR <=> PRPP + C04051  (cytosol)

438. 3-Hydroxybutyryl-CoA-hydratase (rxn13420)
   H2O + Crotonyl-CoA <=> 3-Hydroxybutyryl-CoA  (cytosol)

439. 3-Hydroxybutyryl-CoA-reductase (rxn13421)
   NAD + 3-Hydroxybutyryl-CoA <=> NADH + H+ + Acetoacetyl-CoA  (cytosol)

440. ferredoxin-NADP reductase (rxn13705), EC 1.18.1.2
   NADP + H+ + ferrodoxin (reduced form 4:2) <=> NADPH + ferrodoxin (oxidized form 4:2)  (cytosol)

441. proline oxidase (rxn13741), EC 1.5.1.2
   L-Proline + Ubiquinone-8 => H+ + 1-Pyrroline-5-carboxylate + Ubiquinol-8  (cytosol)

442. Peptidoglycan subunit synthesis (rxn13936)
   2 Undecaprenyl-diphospho-N-acetylmuramoyl--N-acetylglucosamine-L-ala-D-glu-meso-2-6-diaminopimeloyl-D-ala-D-ala => 2 H+ + 2 Bactoprenyl diphosphate + two linked disacharide pentapeptide murein units (uncrosslinked, middle of chain)  (cytosol)

443. [enzyme]-S-sulfanylcysteine:tRNA-uridine sulfurtransferase(ATP-hydrolysing) (rxn14132), EC 2.8.1.4
   ATP + tRNA uridine + C15812 <=> PPi + AMP + C15811 + tRNA containing s2U  (cytosol)

444. ATP:[protein]-L-tyrosine O-phosphotransferase (receptor-type) (rxn06181), EC 2.7.10.1, 2.7.10.2, 2.7.12.1, 2.7.12.2
   ATP + Protein tyrosine => ADP + Protein tyrosine phosphate  (cytosol)

445. Protein-tyrosine-phosphate phosphohydrolase (rxn06182), EC 3.1.3.48
   H2O + Protein tyrosine phosphate => Phosphate + H+ + Protein tyrosine  (cytosol)